# Nitrogen metabolism - Halorubrum lacusprofundi
KEGG pathway hla00910
Organism: Halorubrum lacusprofundi (Prokaryotes > Archaea > Methanobacteriota > Halorubrum)
Projected from a reference pathway through KEGG orthologs, so not all of it need apply to this organism.
Class: Metabolism > Energy metabolism

The biological process of the nitrogen cycle is a complex interplay among different microorganisms catalyzing different reactions, where nitrogen is found in various oxidation states ranging from +5 in nitrate to -3 in ammonia. The core nitrogen cycle involves four reduction pathways and two oxidation pathways. Nitrogen fixation is the process of reducing atmospheric molecular nitrogen to ammonia, a biologically useful reduced form incorporated into amino acids and other vital compounds. The ability of fixing atmospheric nitrogen by the nitrogenase enzyme complex is present in restricted prokaryotes (diazotrophs). The other reduction pathways are assimilatory nitrate reduction and dissimilatory nitrate reduction both for conversion to ammonia, and denitrification. Denitrification is a respiration in which nitrate or nitrite is reduced as a terminal electron acceptor under low oxygen or anoxic conditions, producing gaseous nitrogen compounds (N2, NO and N2O) to the atmosphere. The two oxidation pathways are nitrification and anaerobic ammonium oxidation (anammox). Nitrification is the oxidation of ammonia (NH3) with oxygen into nitrite followed by the oxidation of nitrite into nitrate. The first step is performed by ammonia-oxidizing microorganisms (e.g., Nitrosomonas and Nitrosococcus) and the second step by nitrite-oxidizing microorganisms (e.g., Nitrobacter). Anammox is a biochemical process of oxidizing ammonium (NH4+) into dinitrogen gas (N2) using nitrite as an electron acceptor. It occurs in the anammoxosome, a membrane bound compartment inside the cytoplasm, of anammox bacteria (e.g., Planctomycetes).

Assimilatory nitrate reduction, nitrate => ammonia (module M00531, complete in this genome):
1. Nitrate <=> Nitrite. Nitrite + Acceptor + H2O <=> Nitrate + Reduced acceptor (R00798, EC 1.7.99.-). Catalysed by nitrate reductase / nitrite oxidoreductase, alpha subunit: Hlac_1335; nitrate reductase / nitrite oxidoreductase, beta subunit: Hlac_1336; assimilatory nitrate reductase catalytic subunit: Hlac_1405.
2. Nitrite => Ammonia. Ammonia + 2 H2O + 6 Oxidized ferredoxin <=> Nitrite + 6 Reduced ferredoxin + 6 H+ (R00790, EC 1.7.7.1). Catalysed by ferredoxin-nitrite reductase: Hlac_0864, Hlac_1407.

Further reactions:
  Nitric oxide => Nitrous oxide. 2 Nitric oxide + 2 Ferrocytochrome c + 2 H+ <=> Nitrous oxide + 2 Ferricytochrome c + H2O (R00294, EC 1.7.2.5). Catalysed by nitric oxide reductase subunit B: Hlac_1902.
  Nitrous oxide => Nitrogen. Nitrogen + 2 Ferricytochrome c + H2O <=> Nitrous oxide + 2 Ferrocytochrome c + 2 H+ (R02804, EC 1.7.2.4). Catalysed by nitrous-oxide reductase: Hlac_1165.
  Nitrate => Nitrite. Nitrate + Hydroquinone <=> Nitrite + Quinone + H2O (R09497, EC 1.7.5.1). Catalysed by nitrate reductase / nitrite oxidoreductase, alpha subunit: Hlac_1335; nitrate reductase / nitrite oxidoreductase, beta subunit: Hlac_1336.
  Ammonia => L-Glutamine. ATP + L-Glutamate + Ammonia <=> ADP + Orthophosphate + L-Glutamine (R00253, EC 6.3.1.2). Catalysed by glutamine synthetase: Hlac_2374.
  L-Glutamine => L-Glutamate. 2 L-Glutamate + 2 Oxidized ferredoxin <=> L-Glutamine + 2-Oxoglutarate + 2 Reduced ferredoxin + 2 H+ (R00021, EC 1.4.7.1). Catalysed by glutamate synthase (ferredoxin): Hlac_0912.
  L-Glutamate <=> Ammonia. L-Glutamate + NAD+ + H2O <=> 2-Oxoglutarate + Ammonia + NADH + H+ (R00243, EC 1.4.1.3). Catalysed by glutamate dehydrogenase (NAD(P)+): Hlac_0802, Hlac_1201.
  L-Glutamate <=> Ammonia. L-Glutamate + NADP+ + H2O <=> 2-Oxoglutarate + Ammonia + NADPH + H+ (R00248, EC 1.4.1.3). Catalysed by glutamate dehydrogenase (NAD(P)+): Hlac_0802, Hlac_1201.
  CO2 => HCO3-. HCO3- + H+ <=> CO2 + H2O (R10092, EC 4.2.1.1). Catalysed by carbonic anhydrase: Hlac_1847.
  Formamide => Ammonia + Formate. Formamide + H2O <=> Formate + Ammonia (R00524, EC 3.5.1.49). Catalysed by formamidase: Hlac_2285.

Other genes on the map:
  Hlac_1404: major facilitator superfamily MFS_1 [K02575]

Modules complete in this genome:
  Assimilatory nitrate reduction, nitrate => ammonia (M00531)
